Organism: Delftia acidovorans SPH-1. Proteins placed by automatic annotation (unreviewed entries).

Sub-pathway: (R)-pantoate from 3-methyl-2-oxobutanoate
Step 2 of 2: 2-dehydropantoate 2-reductase (EC 1.1.1.169). Genes: Daci_5051 (A9BMY5), Daci_1546 (A9BUT2), Daci_1796 (A9BUX6), Daci_4496 (A9C0Q2)
  (R)-pantoate + NADP(+) = 2-dehydropantoate + NADPH + H(+) [RHEA:16233]

Pathway: (R)-pantothenate biosynthesis (cofactor biosynthesis) in Delftia acidovorans SPH-1.
